Thiamine diphosphate biosynthesis in Niastella yeongjuensis

Class: Cofactor biosynthesis. Proteins placed by automatic annotation (unreviewed entries).

Sub-pathway: thiamine phosphate from 4-amino-2-methyl-5-diphosphomethylpyrimidine and 4-methyl-5-(2-phosphoethyl)-thiazole
Step 1 of 1: thiamine phosphate synthase (EC 2.5.1.3). Genes: thiE (A4H97_19030, A0A1V9DY97)
  2-(2-carboxy-4-methylthiazol-5-yl)ethyl phosphate + 4-amino-2-methyl-5-(diphosphooxymethyl)pyrimidine + 2 H(+) = thiamine phosphate + CO2 + diphosphate [RHEA:47848]
  4-methyl-5-(2-phosphooxyethyl)-thiazole + 4-amino-2-methyl-5-(diphosphooxymethyl)pyrimidine + H(+) = thiamine phosphate + diphosphate [RHEA:22328]
  2-[(2R,5Z)-2-carboxy-4-methylthiazol-5(2H)-ylidene]ethyl phosphate + 4-amino-2-methyl-5-(diphosphooxymethyl)pyrimidine + 2 H(+) = thiamine phosphate + CO2 + diphosphate [RHEA:47844]

Sub-pathway: thiamine diphosphate from thiamine phosphate
Step 1 of 1: thiamine-phosphate kinase (EC 2.7.4.16). Genes: thiL (A4H97_00915, A0A1V9EX20)
  thiamine phosphate + ATP = thiamine diphosphate + ADP [RHEA:15913]

Not placed at a step:
Member: phosphomethylpyrimidine synthase (EC 4.1.99.17). Genes: thiC (A4H97_19015, A0A1V9DYH6)
  5-amino-1-(5-phospho-beta-D-ribosyl)imidazole + S-adenosyl-L-methionine = 4-amino-2-methyl-5-(phosphooxymethyl)pyrimidine + CO + 5'-deoxyadenosine + formate + L-methionine + 3 H(+) [RHEA:24840]
Member: thiazole synthase (EC 2.8.1.10). Genes: thiG (A4H97_19035, A0A1V9DYA0)
  [ThiS sulfur-carrier protein]-C-terminal-Gly-aminoethanethioate + 2-iminoacetate + 1-deoxy-D-xylulose 5-phosphate = [ThiS sulfur-carrier protein]-C-terminal Gly-Gly + 2-[(2R,5Z)-2-carboxy-4-methylthiazol-5(2H)-ylidene]ethyl phosphate + 2 H2O + H(+) [RHEA:26297]
